EMBL GEMs Sulfitobacter donghicola DSW 25 KCTC 12864 JCM 14565: Methionine Metabolism
Organism: Sulfitobacter donghicola DSW 25 KCTC 12864 JCM 14565
17 reactions and 13 genes.
The model file names no subsystems; reactions are grouped by the subsystem or pathway that their identifiers have in BiGG, VMH, KEGG or MetaCyc, so a group may be only a fragment of its pathway.

1. Homoserine O trans acetylase, EC 2.3.1.31
   Acetyl-CoA + L-Homoserine <-> CoA + O Acetyl L homoserine  (cytosol)
   Genes: WP_025060162.1 or WP_025060748.1

2. O acetylhomoserine  thiol  lyase, EC 2.5.1.49
   Hydrogen sulfide + O Acetyl L homoserine -> Acetate + H+ + L-Homocysteine  (cytosol)
   Genes: WP_025057921.1 or WP_025060162.1

3. Adenosylhomocysteinase, EC 3.3.1.1
   S-Adenosyl-L-homocysteine + H2O <-> Adenosine + L-Homocysteine  (cytosol)
   Genes: WP_025058998.1

4. Homocysteine S-methyltransferase, EC 2.1.1.10
   S-Adenosyl-L-methionine + L-Homocysteine -> S-Adenosyl-L-homocysteine + H+ + L-Methionine  (cytosol)
   Genes: WP_025058770.1

5. Methionine adenosyltransferase, EC 2.5.1.6
   ATP + H2O + L-Methionine -> S-Adenosyl-L-methionine + Phosphate + Diphosphate  (cytosol)
   Genes: WP_025059819.1

6. Methionine oxidation (spontaneous)
   Hydrogen peroxide + L-Methionine -> H2O + L-Methionine Sulfoxide  (cytosol)
   Genes: none (spontaneous)

7. L-methionine-S-oxide reductase, EC 1.8.4.14
   L-Methionine Sulfoxide + Reduced thioredoxin -> H2O + L-Methionine + Oxidized thioredoxin  (cytosol)
   Genes: WP_025059110.1 or WP_037951405.1

8. Methionine oxidation 2 (spontaneous)
   Hydrogen peroxide + L-Methionine -> H2O + L-methionine-R-sulfoxide  (cytosol)
   Genes: none (spontaneous)

9. L-methionine-R-sulfoxide reductase, EC 1.8.4.14
   L-methionine-R-sulfoxide + Reduced thioredoxin -> H2O + L-Methionine + Oxidized thioredoxin  (cytosol)
   Genes: WP_025059110.1

10. Methionine synthase, EC 2.1.1.13
   5-Methyltetrahydrofolate + L-Homocysteine -> H+ + L-Methionine + 5,6,7,8-Tetrahydrofolate  (cytosol)
   Genes: WP_025060514.1 or WP_025060546.1

11. Metb1, EC 2.5.1.48
   L-Cysteine + O Acetyl L homoserine -> Acetate + L-Cystathionine + H+  (cytosol)
   Genes: WP_025057921.1

12. Cystathionine g lyase, EC 4.4.1.1
   L-Cystathionine + H2O -> 2-Oxobutanoate + L-Cysteine + Ammonium  (cytosol)
   Genes: WP_025057921.1

13. O-succinylhomoserine lyase (L-cysteine), EC 2.5.1.48
   L-Cysteine + O-Succinyl-L-homoserine -> L-Cystathionine + H+ + Succinate  (cytosol)
   Genes: WP_025057921.1 or WP_025060162.1 or (WP_025057921.1 and WP_025058030.1)

14. Cystathionine b-lyase, EC 4.4.1.8
   L-Cystathionine + H2O -> L-Homocysteine + Ammonium + Pyruvate  (cytosol)
   Genes: WP_025058571.1 or WP_025059392.1 or WP_025060162.1

15. Homoserine O-succinyltransferase, EC 2.3.1.46
   L-Homoserine + Succinyl-CoA -> CoA + O-Succinyl-L-homoserine  (cytosol)
   Genes: WP_025060748.1

16. O-succinylhomoserine lyase (H2S), EC 2.5.1.48
   Hydrogen sulfide + O-Succinyl-L-homoserine -> H+ + L-Homocysteine + Succinate  (cytosol)
   Genes: WP_025057921.1 or WP_025060162.1

17. O succinylhomoserine lyase  elimination   reversible, EC 4.2.99.9
   H2O + O-Succinyl-L-homoserine -> 2-Oxobutanoate + H+ + Ammonium + Succinate  (cytosol)
   Genes: WP_025057921.1 or (WP_025057921.1 and WP_025058030.1)

Genes: WP_025058998.1, WP_025057921.1, WP_025060162.1, WP_025058571.1, WP_025059392.1, WP_025058770.1, WP_025060748.1, WP_025059819.1, WP_025060514.1, WP_025060546.1, WP_025059110.1, WP_037951405.1, WP_025058030.1